Nucleotide excision repair - Enterococcus raffinosus
KEGG pathway eraf03420
Organism: Enterococcus raffinosus (Prokaryotes > Bacteria > Bacilli > Enterococcus)
Derived from the reference map by orthology, which does not show that the pathway is active here.
Class: Genetic Information Processing > Replication and repair

[Genes]
* mfd (J9537_13090): transcription-repair coupling factor [K03723; EC 5.6.2.4]
* uvrA (J9537_08575): excinuclease ABC subunit UvrA [K03701]
* uvrB (J9537_08580): excinuclease ABC subunit UvrB [K03702]
* uvrC (J9537_05895): excinuclease ABC subunit UvrC [K03703]
* J9537_19855: GIY-YIG nuclease family protein [K03703]
* J9537_02210: ATP-dependent helicase [K03657; EC 5.6.2.4]
* pcrA (J9537_08435): DNA helicase PcrA [K03657; EC 5.6.2.4]
* J9537_09725: AAA family ATPase [K03657; EC 5.6.2.4]
* J9537_11840: AAA family ATPase [K03657; EC 5.6.2.4]
* J9537_15725: AAA family ATPase [K03657; EC 5.6.2.4]
* polA (J9537_08330): DNA polymerase I [K02335; EC 2.7.7.7]
* ligA (J9537_08430): NAD-dependent DNA ligase LigA [K01972; EC 6.5.1.2]
* J9537_07970: PD-(D/E)XK nuclease family protein [K10844; EC 5.6.2.3]
